Flower development

Organism: Triticum turgidum
Source: Plant Reactome R-TTU-9609102; GO: flower development (GO:0009908)

Inferred computationally, by protein orthology, from the curated rice pathway; names of forms and residue numbers follow that pathway's proteins.

Part of: Reproductive structure development

Steps (the source gives no order; links and order are inferred where one step's product is used by another):

(1) Formation of FDML1:FDML2 heterodimer
Reaction: Homologues of FDML1 + Homologues of FDML2 → FDML1:FDML2 heterodimer
Takes place in: cytosol
Where:
  Homologues of FDML1 = any of TRITD7Av1G155670, TRITD7Bv1G114990
  Homologues of FDML2 = any of TRITD7Bv1G207660, TRITD4Bv1G048270, TRITD3Bv1G131630, TRITD3Bv1G130000, TRITD3Av1G145810, TRITD5Bv1G033860, TRITD4Av1G151710, TRITD3Av1G148420
  FDML1:FDML2 heterodimer = complex of Homologues of FDML1, Homologues of FDML2
Leads to: step 2

(2) Translocation of FDML1:FDML2 heterodimer
Reaction: FDML1:FDML2 heterodimer → FDML1:FDML2 heterodimer
Takes place in: cytosol

(3) Formation of MADS14:MADS15 heterodimer
Reaction: Homologues of MADS14 + Homologues of MADS15 → MADS14:MADS15 heterodimer
Takes place in: nucleoplasm
Where:
  Homologues of MADS14 = any of TRITD5Av1G204680, TRITD5Bv1G200510
  Homologues of MADS15 = any of TRITD2Bv1G128790, TRITD2Av1G147580
  MADS14:MADS15 heterodimer = complex of Homologues of MADS14, Homologues of MADS15

Participating genes (14): TRITD2Av1G147580, TRITD2Bv1G128790, TRITD3Av1G145810, TRITD3Av1G148420, TRITD3Bv1G130000, TRITD3Bv1G131630, TRITD4Av1G151710, TRITD4Bv1G048270, TRITD5Av1G204680, TRITD5Bv1G033860, TRITD5Bv1G200510, TRITD7Av1G155670, TRITD7Bv1G114990, TRITD7Bv1G207660